Purine metabolism in Arsenicicoccus cauae
Subsystem of 2663847.3 (emmamglass/ProbioticsAndWomensHealth), a genome-scale metabolic model of Arsenicicoccus cauae. It holds 71 reactions and 67 genes.
The model file names no subsystems; reactions are grouped by the subsystem or pathway that their identifiers have in BiGG, VMH, KEGG or MetaCyc, so a group may be only a fragment of its pathway.
Identifiers like bpse:BDL_6117 are KEGG genes, often of other species, which seem to stand in for this genome's matching genes.

- H2O + ATP -> ADP + Phosphate + H+ in the cytosol. 3.6.4.9-RXN (EC 3.6.1.15, 3.6.1.3, 3.6.1.5), encoded by bpse:BDL_6117 or ars:ADJ73_03600 or aaxa:NCTC10138_00241 or asan:AWM72_03570 or scu:SCE1572_46935.
- IDP + ATP <-> ITP + ADP in the cytosol. ATP:IDP phosphotransferase (EC 2.7.4.6), encoded by ars:ADJ73_09870.
- H2O + ITP -> PPi + 2 H+ + IMP in the cytosol. Inosine 5'-triphosphate pyrophosphohydrolase (EC 3.6.1.-, 3.6.1.19, 3.6.1.8), encoded by ars:ADJ73_09470 or ars:ADJ73_00525 or cst:CLOST_0588.
- IMP + H2O + NAD <-> XMP + NADH + H+ in the cytosol. IMP dehydrogenase (EC 1.1.1.205), encoded by salr:FQU85_10480 or hla:Hlac_1209 or ars:ADJ73_00225 or ars:ADJ73_00230 or ars:ADJ73_12875.
- H2O + XMP -> Phosphate + Xanthosine in the cytosol. Xanthosine 5'-Phosphate Phosphohydrolase (EC 3.1.3.5), encoded by pri:PRIO_0585 or bana:BARAN1_0251 or ars:ADJ73_09585 or maur:BOH66_16170.
- ATP + NH3 + XMP -> PPi + AMP + 3 H+ + GMP in the cytosol. Gmp Synthetase (EC 6.3.4.1, 6.3.5.2), encoded by ars:ADJ73_00190.
- ATP + H+ + GMP <-> ADP + GDP in the cytosol. Guanylate Kinase (EC 2.7.4.8), encoded by pvs:A1sIA79_03360.
- H2O + GMP <-> Phosphate + Guanosine in the cytosol. 5'-AMP nucleotidase (EC 3.1.3.5), encoded by pri:PRIO_0585 or bana:BARAN1_0251 or ars:ADJ73_09585 or maur:BOH66_16170.
- H2O + cGMP <-> H+ + GMP in the cytosol. Guanosine 3',5'-Cyclic Phosphate 5'-Nucleotidohydrolase, Nucleus (EC 3.1.4.17, 3.1.4.35), encoded by scl:sce2783.
- H2O + ATP + L-Glutamine + XMP -> PPi + AMP + L-Glutamate + 3 H+ + GMP in the cytosol. GMP synthase (EC 6.3.5.2), encoded by ars:ADJ73_00190.
- H2O + IMP <-> Phosphate + Inosine in the cytosol. 5'-AMP nucleotidase (EC 3.1.3.5, 3.1.3.99), encoded by pri:PRIO_0585 or bana:BARAN1_0251 or ars:ADJ73_09585 or maur:BOH66_16170.
- H2O + H+ + Adenosine <-> NH3 + Inosine in the cytosol. Adenosine Deaminase (EC 3.5.4.4), encoded by ars:ADJ73_07970 or ars:ADJ73_16175.
- ->. ATP:ADP phosphatransferase, encoded by ars:ADJ73_09870. Closed in the default model.
- GDP + ATP <-> GTP + ADP in the cytosol. Gdp Phosphotransferase (EC 2.7.4.6), encoded by ars:ADJ73_09870.
- dIDP + ATP <-> dITP + ADP in the cytosol. Atp:Didp Phosphotransferase (EC 2.7.4.6), encoded by ars:ADJ73_09870.
- H2O + dITP -> dIMP + PPi + 2 H+ in the cytosol. 2'-Deoxyinosine-5'-triphosphate pyrophosphohydrolase (EC 3.6.1.-, 3.6.1.19), encoded by ars:ADJ73_09470 or ars:ADJ73_00525 or cst:CLOST_0588.
- ATP -> PPi + cAMP + H+ in the cytosol. Adenylate Cyclase, Nucleus (EC 4.6.1.1), encoded by aba:Acid345_2395 or rhz:RHPLAN_22740 or fre:Franean1_6440 or lep:Lepto7376_3510 or bof:FQV39_14950 or rhl:LPU83_pLPU83d0820 or mmes:MMSR116_21660 or ars:ADJ73_16025 or ter:Tery_3412.
- H2O + cAMP -> AMP + H+ in the cytosol. Adenosine 3',5'-Phosphate 5'-Nucleotidohydrolase, Nucleus (EC 3.1.4.17, 3.1.4.53), encoded by eio:H9L01_08020 or scl:sce2783.
- GTP -> cGMP + PPi + H+ in the cytosol. Guanylate Cyclase, Nucleus (EC 4.6.1.1, 4.6.1.2), encoded by aba:Acid345_2395 or rhz:RHPLAN_22740 or fre:Franean1_6440 or lep:Lepto7376_3510 or bof:FQV39_14950 or rhl:LPU83_pLPU83d0820 or mmes:MMSR116_21660 or ars:ADJ73_16025 or ter:Tery_3412.
- dAMP + ATP + H+ <-> ADP + dADP in the cytosol. Atp:Damp Phosphotransferase (EC 2.7.4.11, 2.7.4.3), encoded by ars:ADJ73_08175.
- dADP + ATP <-> dATP + ADP in the cytosol. Dadp Phosphotransferase (EC 2.7.4.6), encoded by ars:ADJ73_09870.
- Phosphoenolpyruvate + H+ + dADP <-> Pyruvate + dATP in the cytosol. dATP:pyruvate 2-O-phosphotransferase (EC 2.7.1.40), encoded by ars:ADJ73_11450 or mlp:MLM_2537.
- Phosphoenolpyruvate + GDP + H+ <-> Pyruvate + GTP in the cytosol. GTP:pyruvate 2-O-phosphotransferase (EC 2.7.1.40), encoded by ars:ADJ73_11450 or mlp:MLM_2537.
- Phosphoenolpyruvate + H+ + dGDP <-> Pyruvate + dGTP in the cytosol. dATP:pyruvate O2-phosphotransferase (EC 2.7.1.40), encoded by ars:ADJ73_11450 or mlp:MLM_2537.
- dGDP + ATP <-> dGTP + ADP in the cytosol. Dgdp Phosphotransferase (EC 2.7.4.6), encoded by ars:ADJ73_09870.
- H2O + dGTP <-> Deoxyguanosine + H+ + Triphosphate in the cytosol. dGTP triphosphohydrolase (EC 3.1.5.1), encoded by ars:ADJ73_14195.
- H2O + dGTP -> dGMP + PPi + 2 H+ in the cytosol. 2'-Deoxyguanosine 5'-triphosphate diphosphohydrolase (EC 3.6.1.-, 3.6.1.19), encoded by ars:ADJ73_09470 or ars:ADJ73_00525 or cst:CLOST_0588.
- ATP + H+ + dGMP <-> ADP + dGDP in the cytosol. Dgmp Phosphotransferase (EC 2.7.4.12, 2.7.4.8), encoded by pvs:A1sIA79_03360.
- GDP + trdrd <-> H2O + dGDP + trdox in the cytosol. 2'-Deoxyguanosine 5'-diphosphate:oxidized-thioredoxin (EC 1.17.4.1), encoded by ars:ADJ73_10315 or thas:C6Y53_03775.
- ADP + trdrd <-> H2O + dADP + trdox in the cytosol. 2'-Deoxyadenosine 5'-diphosphate:oxidized-thioredoxin (EC 1.17.4.1), encoded by ars:ADJ73_10315 or thas:C6Y53_03775.
- H2O + dGMP -> Phosphate + Deoxyguanosine in the cytosol. 2'-Deoxyguanosine 5'-monophosphate phosphohydrolase (EC 3.1.3.5), encoded by pri:PRIO_0585 or bana:BARAN1_0251 or ars:ADJ73_09585 or maur:BOH66_16170.
- ATP + AMP + H+ <-> 2 ADP in the cytosol. Adenylokinase (EC 2.7.4.3), encoded by ars:ADJ73_08175.
- ADPribose + H2O -> ribose-5-phosphate + AMP + 2 H+ in the cytosol. Adp-Ribose Pyrophosphatase (EC 3.6.1.-, 3.6.1.13, 3.6.1.21), encoded by azl:AZL_f00480 or pdl:Pyrde_1456 or mta:Moth_1504.
- APS + PPi -> Sulfate + ATP in the cytosol. Sulfate Adenylyltransferase (EC 2.7.7.4), encoded by asv:WG31_06340 or ckl:CKL_1795 or gak:X907_0578 or ars:ADJ73_03155 or nio:NITINOP_1277 or ars:ADJ73_03160.
- ATP + APS <-> 3-phosphoadenylylsulfate + ADP + H+ in the cytosol. Adenylylsulfate Kinase (EC 2.7.1.25), encoded by asv:WG31_06340 or gak:X907_0578 or nio:NITINOP_1277 or ars:ADJ73_03165.
- H2O + GTP -> GMP + PPi + 2 H+ in the cytosol. GTP diphosphohydrolase (diphosphate-forming) (EC 3.6.1.19, 3.6.1.8), encoded by ars:ADJ73_09470 or ars:ADJ73_00525 or cst:CLOST_0588.
- Guanine + deoxyribose-1-phosphate -> Phosphate + Deoxyguanosine in the cytosol. Deoxyguanosine:orthophosphate ribosyltransferase (EC 2.4.2.1, 2.4.2.4), encoded by ars:ADJ73_16125.
- HYXN + deoxyribose-1-phosphate -> Phosphate + Deoxyinosine in the cytosol. Deoxyinosine:orthophosphate ribosyltransferase (EC 2.4.2.1, 2.4.2.4), encoded by ars:ADJ73_16125.
- Deoxyadenosine + H2O + H+ <-> Deoxyinosine + NH3 in the cytosol. Deoxyadenosine Aminohydrolase (EC 3.5.4.4), encoded by ars:ADJ73_07970 or ars:ADJ73_16175.
- PRPP + Guanine -> PPi + H+ + GMP in the cytosol. Diphosphate 5-Phospho-Alpha-D-Ribosyltransferase (EC 2.4.2.22, 2.4.2.7, 2.4.2.8), encoded by syf:Synpcc7942_2454 or ars:ADJ73_11920.
- 5-Amino-4-imidazolecarboxyamide + PRPP -> AICAR + PPi + H+ in the cytosol. 1-(5'-Phosphoribosyl)-5-Amino-4-Imidazolecarboxamide:Pyrophosphate Phosphoribosyltransferase (EC 2.4.2.7), encoded by syf:Synpcc7942_2454 or ars:ADJ73_11920.
- 10-Formyltetrahydrofolate + AICAR <-> FAICAR + Tetrahydrofolate in the cytosol. 10-Formyltetrahydrofolate:5'-phosphoribosyl-5-amino-4- (EC 2.1.2.3), encoded by ars:ADJ73_16395.
- 10-Formyltetrahydrofolate + GAR <-> H+ + Tetrahydrofolate + N-Formyl-GAR in the cytosol. Phosphoribosylglycinamide Formyltransferase (EC 2.1.2.2), encoded by ars:ADJ73_16400.
- FAICAR -> H2O + IMP in the cytosol. IMP 1,2-hydrolase (decyclizing) (EC 2.1.2.3, 3.5.4.10), encoded by ars:ADJ73_16395.
- SAICAR <-> Fumarate + AICAR in the cytosol. 6-N-(1,2-Dicarboxyethyl)Amp Amp-Lyase (EC 4.3.2.2), encoded by ars:ADJ73_03565.
- Adenylosuccinate <-> AMP + Fumarate in the cytosol. 6-N-(1,2-dicarboxyethyl)AMP AMP-lyase (EC 4.3.2.2), encoded by ars:ADJ73_03565.
- ADP + 2 H+ + Carbamoylphosphate -> ATP + CO2 + NH3 in the cytosol. ATP:carbamate phosphotransferase (EC 2.7.2.2), encoded by ars:ADJ73_04200.
- XppppX + H2O -> H+ + XMP + XTP in the cytosol. P1,P4-Bis(5'-nucleosyl)-tetraphosphate nucleotidohydrolase (EC 3.6.1.17), encoded by cpau:EHF44_10220.
- XTP + H2O -> PPi + 2 H+ + XMP in the cytosol. XTP pyrophosphohydrolase (EC 3.6.1.-, 3.6.1.19, 3.6.1.66), encoded by ars:ADJ73_09470 or ars:ADJ73_00525 or cst:CLOST_0588.
- GppppG + H2O -> GTP + H+ + GMP in the cytosol. Bis(5'-Nucleosyl)-Tetraphosphatase (Asymmetrical) (EC 3.6.1.17), encoded by cpau:EHF44_10220.
- 2',3'-Cyclic GMP + H2O <-> Gp + H+ in the cytosol. 2',3'-Cyclic GMP 3'-nucleotidohydrolase (EC 3.1.4.16), encoded by pri:PRIO_0585.
- H2O + Gp -> Phosphate + Guanosine in the cytosol. 3'-nucleotidase (GMP) (EC 3.1.3.6), encoded by pri:PRIO_0585.
- 2',3'-Cyclic AMP + H2O <-> 3'-AMP + H+ in the cytosol. 2',3'-Cyclic AMP 3'-nucleotidohydrolase (EC 3.1.4.16), encoded by pri:PRIO_0585.
- H2O + 3'-AMP -> Phosphate + Adenosine in the cytosol. 3'-Adenosine monophosphate phosphohydrolase (EC 3.1.3.6), encoded by pri:PRIO_0585.
- Phosphate + Adenosine <-> Adenine + Ribose 1-phosphate in the cytosol. Purine Nucleoside Phosphorylase (EC 2.4.2.1), encoded by ars:ADJ73_16125.
- Adenine + deoxyribose-1-phosphate -> Phosphate + Deoxyadenosine in the cytosol. Deoxyadenosine:orthophosphate ribosyltransferase (EC 2.4.2.1), encoded by ars:ADJ73_16125.
- PRPP + Adenine -> PPi + AMP + H+ in the cytosol. ADENPRIBOSYLTRAN-RXN (EC 2.4.2.7, 2.4.2.8), encoded by syf:Synpcc7942_2454 or ars:ADJ73_11920.
- HYXN + Ribose 1-phosphate -> Phosphate + Inosine in the cytosol. Inosine:Phosphate Alpha-D-Ribosyltransferase (EC 2.4.2.1, 2.4.2.15), encoded by ars:ADJ73_16125.
- XAN + Ribose 1-phosphate -> Xanthosine + Phosphate in the cytosol. Xanthosine:Orthophosphate Ribosyltransferase (EC 2.4.2.-, 2.4.2.1), encoded by ars:ADJ73_16125.
- Guanine + Ribose 1-phosphate -> Guanosine + Phosphate in the cytosol. Purine Nucleoside Phosphorylase (EC 2.4.2.1, 2.4.2.15), encoded by ars:ADJ73_16125.
- ATP + Adenosine -> ADP + AMP + H+ in the cytosol. ADENOSINE-KINASE-RXN (EC 2.7.1.20, 2.7.1.74), encoded by ars:ADJ73_13670.
- H2O + AMP -> Phosphate + Adenosine in the cytosol. 5'-Nucleotidase (EC 3.1.3.5), encoded by pri:PRIO_0585 or bana:BARAN1_0251 or ars:ADJ73_09585 or maur:BOH66_16170.
- H2O + dAMP -> Phosphate + Deoxyadenosine in the cytosol. 2'-Deoxyadenosine 5'-monophosphate phosphohydrolase (EC 3.1.3.5), encoded by pri:PRIO_0585 or bana:BARAN1_0251 or ars:ADJ73_09585 or maur:BOH66_16170.
- 5'-Phosphoribosyl-4-carboxy-5-aminoimidazole + ATP + L-Aspartate -> ADP + Phosphate + 2 H+ + SAICAR in the cytosol. Phosphoribosylaminoimidazole-Succinocarboxamide Synthetase (EC 6.3.2.6), encoded by mik:FOE78_19025.
- AIR + ATP + H2CO3 -> 5-phosphoribosyl-5-carboxyaminoimidazole + ADP + Phosphate + 2 H+ in the cytosol. 5-Amino-1-(5-Phospho-D-Ribosyl)Imidazole:Carbon-Dioxide Ligase (Adp-Forming) (EC 6.3.4.18), encoded by ars:ADJ73_16005.
- ATP + GTP <-> AMP + 2 H+ + Guanosine 5'-triphosphate,3'-diphosphate in the cytosol. Gtp Diphosphokinase (EC 2.7.6.5), encoded by teh:GKE56_13260 or ars:ADJ73_11925.
- Guanosine 5'-triphosphate,3'-diphosphate + H2O -> Guanosine 3',5'-bis(diphosphate) + Phosphate + H+ in the cytosol. Guanosine-5'-Triphosphate,3'-Diphosphate Pyrophosphatase (EC 3.6.1.11, 3.6.1.40), encoded by teh:GKE56_16120 or ars:ADJ73_07415 or ars:ADJ73_00505.
- H2O + Guanosine 3',5'-bis(diphosphate) -> PPi + GDP in the cytosol. Guanosine-3',5'-bis(diphosphate) 3'-pyrophosphohydrolase (EC 3.1.7.2), encoded by ars:ADJ73_11925.
- ATP + APS -> Sulfate + H+ + AppppA in the cytosol. APS:ATP adenylyltransferase (EC 2.7.7.53), encoded by ars:ADJ73_11815.
- AppppA + H2O <-> ATP + AMP + H+ in the cytosol. P1,P4-Bis(5'-Adenosyl)-Tetraphosphate Adenylohydrolase (EC 3.6.1.17, 3.6.1.61), encoded by cpau:EHF44_10220 or tco:Theco_2395.
- ATP + ADP -> Phosphate + H+ + AppppA in the cytosol. ADP:ATP adenylyltransferase (EC 2.7.7.53), encoded by ars:ADJ73_11815.